Organism: Solanum lycopersicum
Source: MapMan bin assignment (MapMan store resource 539)

Genes assigned to this bin (1):
- Solyc10g080180

MapMan bin: Protein biosynthesis > ribosome biogenesis > small ribosomal subunit (SSU) > SSU processome > pre-40S ribosomal subunit nuclear assembly > UtpB module > assembly factor (UTP18)
Identifier: 17.1.3.2.1.3.1
Parent bin: Protein biosynthesis > ribosome biogenesis > small ribosomal subunit (SSU) > SSU processome > pre-40S ribosomal subunit nuclear assembly > UtpB module
